Phosphatidylethanolamine biosynthesis in Schizophyllum amplum

Class: Phospholipid metabolism. Proteins placed by automatic annotation (unreviewed entries).

Sub-pathway: phosphatidylethanolamine from CDP-diacylglycerol
Step 2 of 2: phosphatidylserine decarboxylase (EC 4.1.1.65). Genes: PSD2 (BD626DRAFT_527573, A0A550BS63), PSD1 (BD626DRAFT_537252, A0A550CDE7)
  a 1,2-diacyl-sn-glycero-3-phospho-L-serine + H(+) = a 1,2-diacyl-sn-glycero-3-phosphoethanolamine + CO2 [RHEA:20828]
